Meiosis - yeast in Eremothecium sinecaudum
Subsystem of ecModel_batch_improved (Yeast-Species-GEMs, ec_Eremothecium_sinecaudum_GEM), a genome-scale metabolic model of Eremothecium sinecaudum. It holds 5 reactions and 4 genes.

- ATP => 3',5'-cyclic AMP + diphosphate in the cytoplasm. adenylate cyclase (EC 4.6.1.1), encoded by A0A0X8HWJ3_9SACH.
- D-fructose [extracellular] + H+ [extracellular] => D-fructose [cytoplasm] + H+ [cytoplasm]. D-fructose transport, encoded by AW171_hschr21064.
- D-galactose [extracellular] + H+ [extracellular] => D-galactose [cytoplasm] + H+ [cytoplasm]. D-galactose transport, encoded by A0A109UZC5_9SACH or AW171_hschr21064 or A0A120K0N0_9SACH.
- D-mannose [extracellular] + H+ [extracellular] => D-mannose [cytoplasm] + H+ [cytoplasm]. D-mannose transport, encoded by AW171_hschr21064.
- D-glucose [extracellular] => D-glucose [cytoplasm]. glucose transport, encoded by AW171_hschr21064 or A0A109UZC5_9SACH.

Genes: A0A0X8HWJ3_9SACH, AW171_hschr21064, A0A109UZC5_9SACH, A0A120K0N0_9SACH